MapMan bin: Lipid metabolism > lipid trafficking > endoplasmic reticulum-plastid lipid transfer > phospholipid transverse translocation > ALA-ALIS flippase complex > P4-type ATPase component ALA
Species: Lotus japonicus
Database: MapMan bin assignment (PLAZA 5.0)
Identifier: 5.8.2.1.1.1
Parent bin: Lipid metabolism > lipid trafficking > endoplasmic reticulum-plastid lipid transfer > phospholipid transverse translocation > ALA-ALIS flippase complex

Genes assigned to this bin (14):
- Lj1g0016921
- Lj1g0018008
- Lj2g0010204
- Lj2g0015231
- Lj2g0022942
- Lj3g0003296
- Lj3g0007891
- Lj3g0012665
- Lj3g0015673
- Lj3g0025223
- Lj4g0000682
- Lj4g0017500
- Lj4g0018574
- LjContig00102g0008055
